Organism: Mus musculus

Inferred computationally, by protein orthology, from the curated human pathway; names of forms and residue numbers follow that pathway's proteins.

Steps:

(1) KRAB-ZNF / KAP Interaction
Inputs: TRIM28 + KRAB-ZNF
Outputs: KRAB-ZNF / KAP Complex
Takes place in: nucleoplasm
Where:
  KRAB-ZNF = any of Zfp94(1-682), ZFP1, Gm19965(1-542), Homologues of ZNF101, ZNF12(1-501) (Zfp12), Gm10033(1-351), Zfp872(1-540), Zfp300, Homologues of ZNF160, Zkscan7, Zfp169, ZNF18 (Zkscan6), Zfp180, Zfp184, Zfp189, Zkscan8, Zfp267, ZNF2 (Zfp661), Zfp715, Homologues of ZNF20, Zfp202, Zfp13, Homologues of ZNF208, ZFP28, Homologues of ZNF320, ZFP37, ZFP90, Homologues of ZNF99, ZIK1, Zkscan1, Zkscan5, Zfp212, Zfp213, ZNF112 (Zfp112), Zfp612, Homologues of ZNF233, Zfp235, Zfp248, Zfp9, ZNF250 (Zfp647), Homologues of ZNF254, ZNF263 (Zfp263), Zfp383(1-549), Zfp175, Zfp605, Nrif1 (Zfp110), Homologues of ZNF28, Zfp282, Homologues of ZNF285, Zfp286, Zfp317, Zfp324(1-553), Zkscan3, Zkscan4, Zfp719, Zfp334, Homologues of ZNF347, Znf354a (Zfp354a), Znf354b (Zfp354b), Znf354c (Zfp354c), Zfp39, ZNF382 (Zfp382), ZNF394 (Zkscan14), Zfp398, Homologues of ZNF415, Homologues of ZNF419, Zfp420(1-688), ZNF426 (Zfp426), Zfp65(1-674), Homologues of ZNF43, ZNF436 (Zfp46), Homologues of ZNF439, Homologues of ZNF440, Zfp954(1-442), ZNF445 (Zfp445), Zfp446, Zfp454, Homologues of ZNF468, ZNF473 (Zfp473), Homologues of ZNF480, Zkscan16, Zfp268(1-852), Zfp113, Homologues of ZNF490, Homologues of ZNF493, ZNF496 (Zkscan17), Zscan25, Homologues of ZNF510, Homologues of ZNF528, Homologues of ZNF540, Zfp619(1-715), ZNF418 (Zfp418), ZNF551 (Zfp551), Zfp558, Zfp566, ZNF569 (Zfp74), Zfp582, ZNF583 (Zfp583), Zfp27, Homologues of ZNF595, Znf271 (Zfp35), Zfp606, Homologues of ZNF607, Homologues of ZNF610, Homologues of ZNF611, Homologues of ZNF615, Homologues of ZNF616, ZNF641 (Zfp641), ZFP69, ZNF655 (Zfp655), Zfp930, ZNF691 (Zfp691), Homologues of ZNF696, Homologues of ZNF701, ZNF703 (Zfp703), ZNF704 (Zfp704), ZNF706 (Zfp706), ZNF710 (Zfp710), ZNF711 (Prdm9), ZNF664 (Zfp664), Zfp160(1-678), ZNF667 (Zfp667), Homologues of ZNF669, Homologues of ZNF681, Zfp688, ZNF689 (Zfp689), E9PX85, Homologues of ZNF726P1, Homologues of ZNF840, Homologues of ZNF721, Homologues of ZNF729, ZNF740 (Zfp740), ZNF746 (Zfp746), Zfp819, Zfp804b, Zfp839, Homologues of ZNF860, ZNF750 (Zfp750), ZNF770 (Zfp770), Zfp791, ZNF775 (Zfp775), Krabd3, ZFP14, ZFP30, Homologues of ZNF324B, Homologues of ZNF761, ZNF786 (Zfp786)
  Homologues of ZNF101 = any of Zfp811(1-436), Zfp825(1-436), Zfp931(1-436), Gm14444(1-436), Zfp964(1-436), Zfp963(1-436), Zfp275(1-436), Zfp799(1-436), Znf784 (Zfp784)(1-436), Zfp617(1-436), Znf672 (Zfp672)(1-436)
  Homologues of ZNF160 = any of Gm3604(1-818), B020011L13Rik(1-818), Gm5141(1-818), Zfp820(1-818), Gm7072(1-818), Zfp979(1-818), Zfp534(1-818), Zfp984(1-818), Zfp985(1-818), Zfp982(1-818), Zfp981(1-818), Zfp980(1-818), Rex2(1-818), Zfp992(1-818), Zfp990(1-818), Zfp942(1-818), Zfp944(1-818), Zfp54(1-818), Zfp160(1-818), Zfp995(1-818), Zfp758(1-818), Zfp988(1-818), Zfp946(1-818), Zfp141(1-818), Zfp989(1-818), Zfp994(1-818), Zfp934(1-818), Zfp987(1-818), Zfp943(1-818), Zfp677(1-818), Zfp947(1-818), Zfp991(1-818), Zfp53(1-818)
  Homologues of ZNF20 = any of AU041133(1-532), Gm4924(1-532), Gm45871(1-532), Gm10033(1-532), Gm6710(1-532), Gm14325(1-532), Zfp971(1-532), AI987944(1-532), Zfp120(1-532), Zfp119b(1-532), Zfp119a(1-532)
  Homologues of ZNF208 = any of Zfp738(1-1280), Zfp457(1-1280), Zfp729a(1-1280), Znf728 (Zfp458)(1-1280), Zfp759(1-1280), Zfp748(1-1280), Zfp595(1-1280)
  Homologues of ZNF320 = any of Gm3604(1-509), B020011L13Rik(1-509), Gm5141(1-509), Zfp820(1-509), Gm7072(1-509), Zfp979(1-509), Zfp534(1-509), Zfp984(1-509), Zfp985(1-509), Zfp982(1-509), Zfp981(1-509), Zfp980(1-509), Rex2(1-509), Zfp992(1-509), Zfp990(1-509), Zfp942(1-509), Zfp944(1-509), Zfp54(1-509), Zfp160(1-509), Zfp995(1-509), Zfp758(1-509), Zfp988(1-509), Zfp946(1-509), Zfp141(1-509), Zfp989(1-509), Zfp994(1-509), Zfp934(1-509), Zfp987(1-509), Zfp943(1-509), Zfp677(1-509), Zfp947(1-509), Zfp991(1-509), Zfp53(1-509)
  Homologues of ZNF99 = any of Zfp738(1-864), Zfp457(1-864), Zfp729a(1-864), ZNF99 (Zfp458), Zfp759(1-864), Zfp748(1-864), Zfp595(1-864)
  Homologues of ZNF233 = any of Zfp94(1-670), Zfp61(1-670)
  Homologues of ZNF254 = any of Zfp456(1-659), Zfp386(1-659), Zfp455(1-659), Zfp429(1-659), Rsl1(1-659), Zim1(1-659), Zfp87(1-659), Zfp65(1-659)
  Homologues of ZNF28 = any of Gm3604(1-718), B020011L13Rik(1-718), Gm5141(1-718), Zfp820(1-718), Gm7072(1-718), Zfp979(1-718), Zfp534(1-718), Zfp984(1-718), Zfp985(1-718), Zfp982(1-718), Zfp981(1-718), Zfp980(1-718), Rex2(1-718), Zfp992(1-718), Zfp990(1-718), Zfp942(1-718), Zfp944(1-718), Zfp54(1-718), Zfp160(1-718), Zfp995(1-718), Zfp758(1-718), Zfp988(1-718), Zfp946(1-718), Zfp141(1-718), Zfp989(1-718), Zfp994(1-718), Zfp934(1-718), Zfp987(1-718), Zfp943(1-718), Zfp677(1-718), Zfp947(1-718), Zfp991(1-718), Zfp53(1-718)
  Homologues of ZNF285 = any of Zfp94(1-590), Zfp61(1-590)
  Homologues of ZNF347 = any of Gm3604(1-839), B020011L13Rik(1-839), Gm5141(1-839), Zfp820(1-839), Gm7072(1-839), Zfp979(1-839), Zfp534(1-839), Zfp984(1-839), Zfp985(1-839), Zfp982(1-839), Zfp981(1-839), Zfp980(1-839), Rex2(1-839), Zfp992(1-839), Zfp990(1-839), Zfp942(1-839), Zfp944(1-839), Zfp54(1-839), Zfp160(1-839), Zfp995(1-839), Zfp758(1-839), Zfp988(1-839), Zfp946(1-839), Zfp141(1-839), Zfp989(1-839), Zfp994(1-839), Zfp934(1-839), Zfp987(1-839), Zfp943(1-839), Zfp677(1-839), Zfp947(1-839), Zfp991(1-839), Zfp53(1-839)
  Homologues of ZNF415 = any of Gm3604(1-603), B020011L13Rik(1-603), Gm5141(1-603), Zfp820(1-603), Gm7072(1-603), Zfp979(1-603), Zfp534(1-603), Zfp984(1-603), Zfp985(1-603), Zfp982(1-603), Zfp981(1-603), Zfp980(1-603), Rex2(1-603), Zfp992(1-603), Zfp990(1-603), Zfp942(1-603), Zfp944(1-603), Zfp54(1-603), Zfp160(1-603), Zfp995(1-603), Zfp758(1-603), Zfp988(1-603), Zfp946(1-603), Zfp141(1-603), Zfp989(1-603), Zfp994(1-603), Zfp934(1-603), Zfp987(1-603), Zfp943(1-603), Zfp677(1-603), Zfp947(1-603), Zfp991(1-603), Zfp53(1-603)
  Homologues of ZNF419 = any of Zfp772, Zfp954(1-510)
  Homologues of ZNF43 = any of Zfp738(1-809), Zfp457(1-809), Zfp729a(1-809), ZNF43 (Zfp458), Zfp759(1-809), Zfp748(1-809), Zfp595(1-809)
  Homologues of ZNF439 = any of Zfp952(1-499), Zfp81(1-499), Zfp882(1-499), Zfp961(1-499), Zfp955b(1-499), Zfp955a(1-499), Zfp763(1-499), Zfp101(1-499), Zfp709(1-499)
  Homologues of ZNF440 = any of Zfp952(1-595), Zfp81(1-595), Zfp882(1-595), Zfp961(1-595), Zfp955b(1-595), Zfp955a(1-595), Zfp763(1-595), Zfp101(1-595), Zfp709(1-595)
  Homologues of ZNF468 = any of Gm3604(1-522), B020011L13Rik(1-522), Gm5141(1-522), Zfp820(1-522), Gm7072(1-522), Zfp979(1-522), Zfp534(1-522), Zfp984(1-522), Zfp985(1-522), Zfp982(1-522), Zfp981(1-522), Zfp980(1-522), Rex2(1-522), Zfp992(1-522), Zfp990(1-522), Zfp942(1-522), Zfp944(1-522), Zfp54(1-522), Zfp160(1-522), Zfp995(1-522), Zfp758(1-522), Zfp988(1-522), Zfp946(1-522), Zfp141(1-522), Zfp989(1-522), Zfp994(1-522), Zfp934(1-522), Zfp987(1-522), Zfp943(1-522), Zfp677(1-522), Zfp947(1-522), Zfp991(1-522), Zfp53(1-522)
  Homologues of ZNF480 = any of Gm3604(1-535), B020011L13Rik(1-535), Gm5141(1-535), Zfp820(1-535), Gm7072(1-535), Zfp979(1-535), Zfp534(1-535), Zfp984(1-535), Zfp985(1-535), Zfp982(1-535), Zfp981(1-535), Zfp980(1-535), Rex2(1-535), Zfp992(1-535), Zfp990(1-535), Zfp942(1-535), Zfp944(1-535), Zfp54(1-535), Zfp160(1-535), Zfp995(1-535), Zfp758(1-535), Zfp988(1-535), Zfp946(1-535), Zfp141(1-535), Zfp989(1-535), Zfp994(1-535), Zfp934(1-535), Zfp987(1-535), Zfp943(1-535), Zfp677(1-535), Zfp947(1-535), Zfp991(1-535), Zfp53(1-535)
  Homologues of ZNF490 = any of Zfp867, Zfp871, Zfp872(1-529)
  Homologues of ZNF493 = any of Zfp738(1-646), Zfp457(1-646), Zfp729a(1-646), Znf728 (Zfp458)(1-646), Zfp759(1-646), Zfp748(1-646), Zfp595(1-646)
  Homologues of ZNF510 = any of Zfp938, Zfp959
  Homologues of ZNF528 = any of Gm3604(1-628), B020011L13Rik(1-628), Gm5141(1-628), Zfp820(1-628), Gm7072(1-628), Zfp979(1-628), Zfp534(1-628), Zfp984(1-628), Zfp985(1-628), Zfp982(1-628), Zfp981(1-628), Zfp980(1-628), Rex2(1-628), Zfp992(1-628), Zfp990(1-628), Zfp942(1-628), Zfp944(1-628), Zfp54(1-628), Zfp160(1-628), Zfp995(1-628), Zfp758(1-628), Zfp988(1-628), Zfp946(1-628), Zfp141(1-628), Zfp989(1-628), Zfp994(1-628), Zfp934(1-628), Zfp987(1-628), Zfp943(1-628), Zfp677(1-628), Zfp947(1-628), Zfp991(1-628), Zfp53(1-628)
  Homologues of ZNF540 = any of Zfp712(1-660), Zfp493(1-660), Zfp708(1-660), Zfp846(1-660), Zfp58(1-660), Zfp941(1-660), Zfp273(1-660), Zfp85(1-660), Zfp420(1-660), Zfp940(1-660), Zfp84(1-660)
  Homologues of ZNF595 = any of Zfp456(1-648), Zfp386(1-648), Zfp455(1-648), Zfp429(1-648), Rsl1(1-648), Zim1(1-648), Zfp87(1-648), Zfp65(1-648)
  Homologues of ZNF607 = any of Zfp712(1-696), Zfp493(1-696), Zfp708(1-696), Zfp846(1-696), Zfp58(1-696), Zfp941(1-696), Zfp273(1-696), Zfp85(1-696), Zfp420(1-696), Zfp940(1-696), Zfp84(1-696)
  Homologues of ZNF610 = any of Gm3604(1-462), B020011L13Rik(1-462), Gm5141(1-462), Zfp820(1-462), Gm7072(1-462), Zfp979(1-462), Zfp534(1-462), Zfp984(1-462), Zfp985(1-462), Zfp982(1-462), Zfp981(1-462), Zfp980(1-462), Rex2(1-462), Zfp992(1-462), Zfp990(1-462), Zfp942(1-462), Zfp944(1-462), Zfp54(1-462), Zfp160(1-462), Zfp995(1-462), Zfp758(1-462), Zfp988(1-462), Zfp946(1-462), Zfp141(1-462), Zfp989(1-462), Zfp994(1-462), Zfp934(1-462), Zfp987(1-462), Zfp943(1-462), Zfp677(1-462), Zfp947(1-462), Zfp991(1-462), Zfp53(1-462)
  Homologues of ZNF611 = any of Gm3604(1-705), B020011L13Rik(1-705), Gm5141(1-705), Zfp820(1-705), Gm7072(1-705), Zfp979(1-705), Zfp534(1-705), Zfp984(1-705), Zfp985(1-705), Zfp982(1-705), Zfp981(1-705), Zfp980(1-705), Rex2(1-705), Zfp992(1-705), Zfp990(1-705), Zfp942(1-705), Zfp944(1-705), Zfp54(1-705), Zfp160(1-705), Zfp995(1-705), Zfp758(1-705), Zfp988(1-705), Zfp946(1-705), Zfp141(1-705), Zfp989(1-705), Zfp994(1-705), Zfp934(1-705), Zfp987(1-705), Zfp943(1-705), Zfp677(1-705), Zfp947(1-705), Zfp991(1-705), Zfp53(1-705)
  Homologues of ZNF615 = any of Zfp600, Zfp268(1-731), Zfp945
  Homologues of ZNF616 = any of Gm3604(1-781), B020011L13Rik(1-781), Gm5141(1-781), Zfp820(1-781), Gm7072(1-781), Zfp979(1-781), Zfp534(1-781), Zfp984(1-781), Zfp985(1-781), Zfp982(1-781), Zfp981(1-781), Zfp980(1-781), Rex2(1-781), Zfp992(1-781), Zfp990(1-781), Zfp942(1-781), Zfp944(1-781), Zfp54(1-781), Zfp160(1-781), Zfp995(1-781), Zfp758(1-781), Zfp988(1-781), Zfp946(1-781), Zfp141(1-781), Zfp989(1-781), Zfp994(1-781), Zfp934(1-781), Zfp987(1-781), Zfp943(1-781), Zfp677(1-781), Zfp947(1-781), Zfp991(1-781), Zfp53(1-781)
  Homologues of ZNF696 = any of Zfp811(1-374), Zfp825(1-374), Zfp931(1-374), Gm14444(1-374), Zfp964(1-374), Zfp963(1-374), Zfp275(1-374), Zfp799(1-374), Znf784 (Zfp784)(1-374), Zfp617(1-374), Znf672 (Zfp672)(1-374)
  Homologues of ZNF701 = any of Gm3604(1-531), B020011L13Rik(1-531), Gm5141(1-531), Zfp820(1-531), Gm7072(1-531), Zfp979(1-531), Zfp534(1-531), Zfp984(1-531), Zfp985(1-531), Zfp982(1-531), Zfp981(1-531), Zfp980(1-531), Rex2(1-531), Zfp992(1-531), Zfp990(1-531), Zfp942(1-531), Zfp944(1-531), Zfp54(1-531), Zfp160(1-531), Zfp995(1-531), Zfp758(1-531), Zfp988(1-531), Zfp946(1-531), Zfp141(1-531), Zfp989(1-531), Zfp994(1-531), Zfp934(1-531), Zfp987(1-531), Zfp943(1-531), Zfp677(1-531), Zfp947(1-531), Zfp991(1-531), Zfp53(1-531)
  Homologues of ZNF669 = any of AU041133(1-464), Gm4924(1-464), Gm45871(1-464), Gm10033(1-464), Gm6710(1-464), Gm14325(1-464), Zfp971(1-464), AI987944(1-464), Zfp120(1-464), Zfp119b(1-464), Zfp119a(1-464)
  Homologues of ZNF681 = any of Zfp456(1-645), Zfp386(1-645), Zfp455(1-645), Zfp429(1-645), Rsl1(1-645), Zim1(1-645), Zfp87(1-645), Zfp65(1-645)
  Homologues of ZNF726P1 = any of Zfp456(1-193), Zfp386(1-193), Zfp455(1-193), Zfp429(1-193), Rsl1(1-193), Zim1(1-193), Zfp87(1-193), Zfp65(1-193)
  Homologues of ZNF840 = any of Gm14412, Gm14295, Zfp735, Zfp808, Zfp788, Zfp619(1-716)
  Homologues of ZNF721 = any of Zfp738(1-911), Zfp457(1-911), Zfp729a(1-911), Znf728 (Zfp458)(1-911), Zfp759(1-911), Zfp748(1-911), Zfp595(1-911)
  Homologues of ZNF729 = any of Zfp738(1-1252), Zfp457(1-1252), Zfp729a(1-1252), Znf728 (Zfp458)(1-1252), Zfp759(1-1252), Zfp748(1-1252), Zfp595(1-1252)
  Homologues of ZNF860 = any of Gm3604(1-632), B020011L13Rik(1-632), Gm5141(1-632), Zfp820(1-632), Gm7072(1-632), Zfp979(1-632), Zfp534(1-632), Zfp984(1-632), Zfp985(1-632), Zfp982(1-632), Zfp981(1-632), Zfp980(1-632), Rex2(1-632), Zfp992(1-632), Zfp990(1-632), Zfp942(1-632), Zfp944(1-632), Zfp54(1-632), Zfp160(1-632), Zfp995(1-632), Zfp758(1-632), Zfp988(1-632), Zfp946(1-632), Zfp141(1-632), Zfp989(1-632), Zfp994(1-632), Zfp934(1-632), Zfp987(1-632), Zfp943(1-632), Zfp677(1-632), Zfp947(1-632), Zfp991(1-632), Zfp53(1-632)
  Homologues of ZNF324B = any of Zfp764l1, Zfp764, Zfp747l1, Zfp324(1-544), Zfp747
  Homologues of ZNF761 = any of Gm3604(1-746), B020011L13Rik(1-746), Gm5141(1-746), Zfp820(1-746), Gm7072(1-746), Zfp979(1-746), Zfp534(1-746), Zfp984(1-746), Zfp985(1-746), Zfp982(1-746), Zfp981(1-746), Zfp980(1-746), Rex2(1-746), Zfp992(1-746), Zfp990(1-746), Zfp942(1-746), Zfp944(1-746), Zfp54(1-746), Zfp160(1-746), Zfp995(1-746), Zfp758(1-746), Zfp988(1-746), Zfp946(1-746), Zfp141(1-746), Zfp989(1-746), Zfp994(1-746), Zfp934(1-746), Zfp987(1-746), Zfp943(1-746), Zfp677(1-746), Zfp947(1-746), Zfp991(1-746), Zfp53(1-746)
  KRAB-ZNF / KAP Complex = complex of TRIM28, KRAB-ZNF
Evidence (PubMed): 20007773, 16606702, 19887448, 18082607, 10330177, 16139965, 2023909, 8769649, 14519192, 8183939, 9843507

Participating genes (sub-pathways included) (821): AI987944, AU041133, Abl1, Actl6a, Actl6b, Adrm1, Akt1, Akt2, Akt3, Ar, Arid1a, Arid1b, Arnt, Arnt2, Ash2l, Atad2, Atm, Atp1b4, Atr, Atrip, Atxn3, Aurka, Aurkb, Auts2, B020011L13Rik, Banp, Bard1, Bax, Blm, Bmal1, Bmi1, Bnip3l, Brca1, Brd1, Brd7, Brip1, Brpf1, Brpf3, Btg2, COX1, COX2, COX3, Casp2, Cbfb, Cbx2, Cbx3, Cbx4, Cbx6, Cbx8, Ccna1, Ccna2, Ccnb1, Ccnc, Ccnd1, Ccnd2, Ccnd3, Ccne1, Ccne2, Ccng1, Ccnh, Ccnk, Ccnt1, Ccnt2, Cdc25c, Cdk1, Cdk12, Cdk13, Cdk2, Cdk4, Cdk5, Cdk5r1, Cdk6, Cdk7, Cdk8, Cdk9, Cdkn1a, Cdkn1b, Cga, Chd3, Chd4, Chek1, Chek2, Chm, Cited1, Cited2, Cited4, Cnot1, Cnot10, Cnot11, Cnot12, Cnot2, Cnot3, Cnot4, Cnot6, Cnot6l, Cnot7, Cnot8, Cnot9, Cox4i1, Cox4i2, Cox5a, Cox5b, Cox6a1, Cox6a2, Cox6b1, Cox6b2, Cox6c, Cox7a1, Cox7a2, Cox7a2l, Cox7b, Cox7c, Cox8a, Cox8c, Coxfa4, Cpap, Cradd, Crebbp, Csnk2a1, Csnk2a2, Csnk2b, Ctdp1, Ctnnb1, Ctsk, Ctsl, Cul1, Cycs, Daxx, Ddit4, Dek, Dna2, Dyrk2, E2f4, E2f5, E2f6, E2f7, E2f8, E9PX85, Eed, Ehmt1, Ehmt2, Elf1, Elf2, Ell, Eloa, Elob, Eloc, Ep300, Epc1, Ercc2, Ercc3, Esr1, Esr2, Esrra, Esrrb, Esrrg, Exo1, Ezh2, Foxg1, Foxo1, Foxo3, Foxo4, Foxo6, Foxp3, Furin, G6pdx, Gadd45a, Gata1, Gata2, Gata3, Gatad2a, Gatad2b, Gls, Gls2, Gm10033, Gm14295, Gm14325, Gm14412, Gm14444, Gm19965, Gm3604, Gm45871, Gm4924, Gm5141, Gm6710, Gm7072, Gpi1, Gpx2, Gsr, Gtf2f1, Gtf2f2, Gtf2h1, Gtf2h2, Gtf2h3, Gtf2h4, Gtf2h5, H2ab1, H2ab2, H2ab3, H2ac1, H2ac10, H2ac11, H2ac12, H2ac13, H2ac15, H2ac20, H2ac22, H2ac23, H2ac4, H2ac6, H2ac7, H2ac8, H2aj, H2ax, H2az2, H2bc1, H2bc12, H2bc18, H2bc21, H2bc22, H2bc26, H2bc27, H2bc3, H2bc4, H2bc7, H2bc9, H3-3a, H3c1, H3c2, H4c1, Hdac1, Hdac10, Hdac11, Hdac2, Hdac3, Hdac4, Hdac5, Hdac6, Hdac7, Hdac8, Higd1c, Hipk1, Hipk2, Hist1h2ap, Hist2h2aa1, Hnf4a, Hnf4g, Hus1, Igfbp3, Ing2, Ing5, Itch, Jmy, Kat2a, Kat2b, Kat5, Kat6a, Kctd1, Kdm5b, Kmt2a, Kmt2b, Kmt2c, Kmt2d, Kmt5a, Krabd3, L3mbtl1, L3mbtl2, Lamtor1, Lamtor2, Lamtor3, Lamtor4, Lamtor5, Lbr, Ldb1, Lef1, Lhb, Lmo1, Lmo2, Maged1, Maml1, Maml2, Maml3, Mamld1, Map2k6, Mapk1, Mapk11, Mapk14, Mapk3, Mapkap1, Mapkapk5, Max, Mbd3, Mdm2, Mdm4, Meaf6, Mecp2, Med1, Men1, Mga, Mlst8, Mnat1, Mre11a, Mta2, Mtor, Myc, Nbn, Ncor1, Ncor2, Nedd4l, Nek4, Nelfa, Nelfb, Nelfcd, Nelfe, Noc2l, Notch1, Notch3, Notch4, Npas4, Npm1, Nr0b1, Nr0b2, Nr1d1, Nr1d2, Nr1h2, Nr1h3, Nr1h4, Nr1i2, Nr1i3, Nr2c1, Nr2c2, Nr2e1, Nr2e3, Nr2f1, Nr2f6, Nr3c1, Nr3c2, Nr4a1, Nr4a2, Nr4a3, Nr5a1, Nr5a2, Nr6a1, Nrbf2, Nuak1, Parp1, Pax5, Pbrm1, Pcgf2, Pcgf5, Pcgf6, Pcna, Pdpk1, Pgr, Phc1, Phc2, Phc3, Phf20, Pidd1, Pin1, Pip4k2a, Pip4k2b, Pip4k2c, Pip4p1, Plk2, Plk3, Pml, Polr2a, Polr2b, Polr2c, Polr2d, Polr2e, Polr2f, Polr2g, Polr2h, Polr2i, Polr2j, Polr2k, Polr2l, Pou4f1, Pou4f2, Ppara, Ppard, Pparg, Ppm1a, Ppm1d, Ppp1r13b, Ppp1r13l, Ppp2ca, Ppp2cb, Ppp2r1a, Ppp2r1b, Ppp2r5c, Prdm9, Prdx1, Prdx2, Prdx5, Prelid1, Prelid3a, Prkaa1, Prkaa2, Prkab1, Prkab2, Prkag1, Prkag2, Prkag3, Prmt1, Prmt5, Prmt6, Prr5, Psma1, Psma2, Psma3, Psma4, Psma5, Psma6, Psma7, Psmb1, Psmb2, Psmb3, Psmb4, Psmb5, Psmb6, Psmb7, Psmc1, Psmc2, Psmc3, Psmc4, Psmc5, Psmc6, Psmd1, Psmd11, Psmd12, Psmd13, Psmd14, Psmd2, Psmd3, Psmd6, Psmd7, Psmd8, Ptpn11, Rabggta, Rabggtb, Rad1, Rad17, Rad50, Rad9a, Rad9b, Rara, Rarb, Rarg, Rbbp4, Rbbp5, Rbbp7, Rbbp8, Rbl1, Rbm14, Rbpj, Rbx1, Rex2, Rfc2, Rfc3, Rfc4, Rfc5, Rffl, Rheb, Rhno1, Rictor, Ring1, Rmi1, Rmi2, Rnf111, Rnf2, Rnf34, Rora, Rorb, Rorc, Rpa1, Rpa2, Rpa3, Rps27a, Rptor, Rraga, Rragb, Rragc, Rragd, Rsl1, Runx1, Runx2, Runx3, Rxra, Rxrb, Rxrg, Rybp, Scmh1, Serpinb13, Sesn1, Sesn2, Sesn3, Setd1a, Setd1b, Sfn, Sgk1, Sin3a, Sin3b, Sirt1, Sirt3, Ski, Skil, Skp1, Skp2, Slc38a9, Smad1, Smad2, Smad3, Smad4, Smad7, Smarca2, Smarca4, Smarcb1, Smarcc1, Smarcc2, Smarcd1, Smarcd2, Smarcd3, Smarce1, Smurf1, Smurf2, Smyd2, Snw1, Sox9, Sp1, Src, Ssrp1, Steap3, Stk11, Stub1, Sumo1, Supt16, Supt4a, Supt5, Suz12, Taf1, Taf10, Taf11, Taf12, Taf13, Taf15, Taf2, Taf3, Taf4, Taf4b, Taf5, Taf6, Taf7, Taf7l, Taf8, Taf9, Taf9b, Tal1, Tbl1x, Tbl1xr1, Tbp, Tbx5, Tcea1, Tcf12, Tcf3, Tcf7, Tcf7l1, Tcf7l2, Tead1, Tead2, Tead3, Tead4, Tfap2a, Tfap2b, Tfap2c, Tfap2d, Tfap2e, Tfdp1, Tfdp2, Tgfb1, Tgif1, Tgif2, Thra, Thrb, Tigar, Tmem219, Top3a, Topbp1, Tpx2, Triap1, Trim28, Trim33, Trp53, Trp53bp2, Trp53inp1, Trp53rkb, Trp63, Trp73, Tsc1, Tsc2, Ttc5, Txn1, Txnrd1, Uba52, Ubb, Ubc, Ube2d1, Ube2d3, Ube2i, Usp2, Usp7, Usp9x, Vdr, Wdr5, Wrn, Wwox, Wwtr1, Yaf2, Yap1, Yeats4, Ywhab, Ywhae, Ywhag, Ywhah, Ywhaq, Ywhaz, Zfhx3, Zfp1, Zfp101, Zfp110, Zfp112, Zfp113, Zfp119a, Zfp119b, Zfp12, Zfp120, Zfp13, Zfp14, Zfp141, Zfp160, Zfp169, Zfp175, Zfp180, Zfp184, Zfp189, Zfp202, Zfp212, Zfp213, Zfp235, Zfp248, Zfp263, Zfp267, Zfp268, Zfp27, Zfp273, Zfp275, Zfp28, Zfp282, Zfp286, Zfp30, Zfp300, Zfp317, Zfp324, Zfp334, Zfp35, Zfp354a, Zfp354b, Zfp354c, Zfp37, Zfp382, Zfp383, Zfp385a, Zfp386, Zfp39, Zfp398, Zfp418, Zfp420, Zfp426, Zfp429, Zfp445, Zfp446, Zfp454, Zfp455, Zfp456, Zfp457, Zfp458, Zfp46, Zfp473, Zfp493, Zfp53, Zfp534, Zfp54, Zfp551, Zfp558, Zfp566, Zfp58, Zfp582, Zfp583, Zfp595, Zfp600, Zfp605, Zfp606, Zfp61, Zfp612, Zfp617, Zfp619, Zfp641, Zfp647, Zfp65, Zfp655, Zfp661, Zfp664, Zfp667, Zfp672, Zfp677, Zfp688, Zfp689, Zfp69, Zfp691, Zfp703, Zfp704, Zfp706, Zfp708, Zfp709, Zfp710, Zfp712, Zfp715, Zfp719, Zfp729a, Zfp735, Zfp738, Zfp74, Zfp740, Zfp746, Zfp747, Zfp747l1, Zfp748, Zfp750, Zfp758, Zfp759, Zfp763, Zfp764, Zfp764l1, Zfp770, Zfp772, Zfp775, Zfp784, Zfp786, Zfp788, Zfp791, Zfp799, Zfp804b, Zfp808, Zfp81, Zfp811, Zfp819, Zfp820, Zfp825, Zfp839, Zfp84, Zfp846, Zfp85, Zfp867, Zfp87, Zfp871, Zfp872, Zfp882, Zfp9, Zfp90, Zfp930, Zfp931, Zfp934, Zfp938, Zfp94, Zfp940, Zfp941, Zfp942, Zfp943, Zfp944, Zfp945, Zfp946, Zfp947, Zfp952, Zfp954, Zfp955a, Zfp955b, Zfp959, Zfp961, Zfp963, Zfp964, Zfp971, Zfp979, Zfp980, Zfp981, Zfp982, Zfp984, Zfp985, Zfp987, Zfp988, Zfp989, Zfp990, Zfp991, Zfp992, Zfp994, Zfp995, Zfpm1, Zik1, Zim1, Zkscan1, Zkscan14, Zkscan16, Zkscan17, Zkscan3, Zkscan4, Zkscan5, Zkscan6, Zkscan7, Zkscan8, Zscan25

Name of the pathway: Generic Transcription Pathway
Reactome R-MMU-212436; GO: regulation of transcription initiation by RNA polymerase II (GO:0060260)

Part of: RNA Polymerase II Transcription
Contains the pathways:
- Transcriptional regulation by RUNX3
- Transcriptional regulation by the AP-2 (TFAP2) family of transcription factors
- FOXO-mediated transcription
- Transcriptional Regulation by MECP2
- Transcriptional regulation by RUNX1
- Transcriptional Regulation by E2F6
- Notch-HLH transcription pathway
- Transcriptional Regulation by TP53
- Transcriptional activity of SMAD2/SMAD3:SMAD4 heterotrimer
- Transcriptional regulation by RUNX2
- Nuclear Receptor transcription pathway
- Transcriptional Regulation by NPAS4
- YAP1- and WWTR1 (TAZ)-stimulated gene expression

Evidence (PubMed): 14744435, 16921404, 15175151, 10235266, 16751179, 11395415, 15680973, 14986688, 16429119, 15896744, 15690163, 16719718, 15680972, 12023297, 11861166